Gut microbiome atlas model msp_0322: Fatty Acid Degradation
Organism: unclassified Ruminococcus (metagenomic species pangenome msp_0322)
3 reactions.
The model file names no subsystems; reactions are grouped by the subsystem or pathway that their identifiers have in BiGG, VMH, KEGG or MetaCyc, so a group may be only a fragment of its pathway.

reaction | equation | compartment | EC | gene rule | PMID
Acetyl-CoA:acetyl-CoA C-acetyltransferase | CoA + Acetoacetyl-CoA -> 2 Acetyl-CoA | cytosol | 2.3.1.16, 2.3.1.9 | - | -
primary_alcohol:NAD+ oxidoreductase | NADH + H+ + RCHO -> NAD + 1-Alcohol | cytosol | 1.1.1.1, 1.1.1.71 | - | -
Rubredoxin:NAD+ oxidoreductase | NAD + Reduced rubredoxin <-> NADH + H+ + Oxidized rubredoxin | cytosol | 1.18.1.1, 1.18.1.4 | - | -